Glycine biosynthesis in Pediococcus stilesii

Class: Amino-acid biosynthesis. Proteins placed by automatic annotation (unreviewed entries).

Sub-pathway: glycine from L-serine
Step 1 of 1: glycine hydroxymethyltransferase (EC 2.1.2.1). Genes: glyA (IV81_GL001476, A0A0R2KXS5)
  (6R)-5,10-methylene-5,6,7,8-tetrahydrofolate + glycine + H2O = (6S)-5,6,7,8-tetrahydrofolate + L-serine [RHEA:15481]
